# Cell cycle organisation > DNA replication > elongation > DNA-tracking platform

Organism: Saccharum spontaneum
Source: MapMan bin assignment (PLAZA 5.0)

Cell cycle organisation > DNA replication > elongation > DNA-tracking platform > sliding clamp protein (PCNA) (4):
- Sspon.04G0001130-3D
- Sspon.07G0038270-1D
- Sspon.04G0001130-2C
- Sspon.04G0001130-1A

Cell cycle organisation > DNA replication > elongation > DNA-tracking platform > PCNA sliding clamp loader complex (16):
- Sspon.01G0004180-1A
- Sspon.01G0004180-2C
- Sspon.01G0030130-1A
- Sspon.01G0030130-1P
- Sspon.01G0030130-2P
- Sspon.04G0002410-1A
- Sspon.04G0002410-2C
- Sspon.04G0002410-3D
- Sspon.05G0005050-1A
- Sspon.05G0005050-2B
- Sspon.06G0013680-1A
- Sspon.06G0015700-1A
- Sspon.06G0015700-2B
- Sspon.06G0015700-3C
- Sspon.06G0015700-4D
- Sspon.07G0019490-1A

Identifier: 13.2.3.4
Parent bin: Cell cycle organisation > DNA replication > elongation
Child terms with annotated genes: Cell cycle organisation > DNA replication > elongation > DNA-tracking platform > sliding clamp protein (PCNA) (4); Cell cycle organisation > DNA replication > elongation > DNA-tracking platform > PCNA sliding clamp loader complex (16)
